L-proline degradation into L-glutamate in Janthinobacterium agaricidamnosum

Class: Amino-acid degradation. Proteins placed by automatic annotation (unreviewed entries).

Sub-pathway: L-glutamate from L-proline
Step 2 of 2: L-glutamate gamma-semialdehyde dehydrogenase (EC 1.2.1.88); proline dehydrogenase (EC 1.5.5.2). Genes: D9M09_26965 (A0A3G2EFT7)
  L-glutamate 5-semialdehyde + NAD(+) + H2O = L-glutamate + NADH + 2 H(+) [RHEA:30235]
  L-proline + a quinone = (S)-1-pyrroline-5-carboxylate + a quinol + H(+) [RHEA:23784]
